One subsystem of ecModel (Yeast-Species-GEMs, ec_Naumovozyma_castellii_GEM), a genome-scale metabolic model of Naumovozyma castellii: 475 reactions and 28 genes (part 4 of 4).

reaction | equation | compartment | EC | gene rule | PMID
dihydroxyacetone phosphate acyltransferase (16:0), ER membrane | palmitoyl-CoA + dihydroxyacetone phosphate -> CoA + acylglycerone phosphate (16:0) | endoplasmic reticulum membrane | 2.3.1.15, 2.3.1.42 | SCT1 or GPT2 | -
dihydroxyacetone phosphate acyltransferase (16:1), ER membrane | palmitoleoyl-CoA(4-) + dihydroxyacetone phosphate -> CoA + acylglycerone phosphate (16:1) | endoplasmic reticulum membrane | 2.3.1.15, 2.3.1.42 | SCT1 or GPT2 | -
dihydroxyacetone phosphate acyltransferase (18:0), ER membrane | stearoyl-CoA + dihydroxyacetone phosphate -> CoA + acylglycerone phosphate (18:0) | endoplasmic reticulum membrane | 2.3.1.15, 2.3.1.42 | GPT2 | -
dihydroxyacetone phosphate acyltransferase (18:1), ER membrane | oleoyl-CoA + dihydroxyacetone phosphate -> CoA + acylglycerone phosphate (18:1) | endoplasmic reticulum membrane | 2.3.1.15, 2.3.1.42 | GPT2 | -
glycerol-3-phosphate acyltransferase (16:0), lipid particle | glycerol 3-phosphate + palmitoyl-CoA -> CoA + 1-acyl-sn-glycerol 3-phosphate (16:0) | lipid particle | 2.3.1.15, 2.3.1.42 | GPT2 | -
1-acyl-sn-glycerol-3-phosphate acyltransferase (1-16:0, 2-18:1), lipid particle (arm) | oleoyl-CoA + 1-acyl-sn-glycerol 3-phosphate (16:0) -> pmet_r_2340 | lipid particle | - | SLC1 or NCAS0G00340 or TGL5 | -
1-acyl-sn-glycerol-3-phosphate acyltransferase (1-16:0, 2-18:1), lipid particle (No1) | 0.0037037 prot_G0V5Q9 [cytoplasm] + pmet_r_2340 [lipid particle] -> CoA [lipid particle] + phosphatidate (1-16:0, 2-18:1) [lipid particle] | several | - | SLC1 | -
1-acyl-sn-glycerol-3-phosphate acyltransferase (1-16:0, 2-18:1), lipid particle (No2) | pmet_r_2340 [lipid particle] + 0.0037037 prot_G0VHN7 [cytoplasm] -> CoA [lipid particle] + phosphatidate (1-16:0, 2-18:1) [lipid particle] | several | - | NCAS0G00340 | -
glycerol-3-phosphate acyltransferase (16:1), lipid particle | glycerol 3-phosphate + palmitoleoyl-CoA(4-) -> CoA + 1-acyl-sn-glycerol 3-phosphate (16:1) | lipid particle | 2.3.1.15, 2.3.1.42 | GPT2 | -
1-acyl-sn-glycerol-3-phosphate acyltransferase (1-16:1, 2-18:1), lipid particle (arm) | oleoyl-CoA + 1-acyl-sn-glycerol 3-phosphate (16:1) -> pmet_r_2341 | lipid particle | - | SLC1 or NCAS0G00340 or TGL5 | -
1-acyl-sn-glycerol-3-phosphate acyltransferase (1-16:1, 2-18:1), lipid particle (No1) | 0.0037037 prot_G0V5Q9 [cytoplasm] + pmet_r_2341 [lipid particle] -> CoA [lipid particle] + phosphatidate (1-16:1, 2-18:1) [lipid particle] | several | - | SLC1 | -
1-acyl-sn-glycerol-3-phosphate acyltransferase (1-16:1, 2-18:1), lipid particle (No2) | 0.0037037 prot_G0VHN7 [cytoplasm] + pmet_r_2341 [lipid particle] -> CoA [lipid particle] + phosphatidate (1-16:1, 2-18:1) [lipid particle] | several | - | NCAS0G00340 | -
glycerol-3-phosphate acyltransferase (18:0), lipid particle | glycerol 3-phosphate + stearoyl-CoA -> CoA + 1-acyl-sn-glycerol 3-phosphate (18:0) | lipid particle | 2.3.1.15, 2.3.1.42 | GPT2 | -
1-acyl-sn-glycerol-3-phosphate acyltransferase (1-18:0, 2-18:1), lipid particle (arm) | oleoyl-CoA + 1-acyl-sn-glycerol 3-phosphate (18:0) -> pmet_r_2342 | lipid particle | - | SLC1 or NCAS0G00340 or TGL5 | -
1-acyl-sn-glycerol-3-phosphate acyltransferase (1-18:0, 2-18:1), lipid particle (No1) | 0.0037037 prot_G0V5Q9 [cytoplasm] + pmet_r_2342 [lipid particle] -> CoA [lipid particle] + phosphatidate (1-18:0, 2-18:1) [lipid particle] | several | - | SLC1 | -
1-acyl-sn-glycerol-3-phosphate acyltransferase (1-18:0, 2-18:1), lipid particle (No2) | 0.0037037 prot_G0VHN7 [cytoplasm] + pmet_r_2342 [lipid particle] -> CoA [lipid particle] + phosphatidate (1-18:0, 2-18:1) [lipid particle] | several | - | NCAS0G00340 | -
glycerol-3-phosphate acyltransferase (18:1), lipid particle | glycerol 3-phosphate + oleoyl-CoA -> CoA + 1-acyl-sn-glycerol 3-phosphate (18:1) | lipid particle | 2.3.1.15, 2.3.1.42 | GPT2 | -
1-acyl-sn-glycerol-3-phosphate acyltransferase (1-18:1, 2-18:1), lipid particle (arm) | oleoyl-CoA + 1-acyl-sn-glycerol 3-phosphate (18:1) -> pmet_r_2343 | lipid particle | - | SLC1 or NCAS0G00340 or TGL5 | -
1-acyl-sn-glycerol-3-phosphate acyltransferase (1-18:1, 2-18:1), lipid particle (No1) | 0.0037037 prot_G0V5Q9 [cytoplasm] + pmet_r_2343 [lipid particle] -> CoA [lipid particle] + phosphatidate (1-18:1, 2-18:1) [lipid particle] | several | - | SLC1 | -
1-acyl-sn-glycerol-3-phosphate acyltransferase (1-18:1, 2-18:1), lipid particle (No2) | 0.0037037 prot_G0VHN7 [cytoplasm] + pmet_r_2343 [lipid particle] -> CoA [lipid particle] + phosphatidate (1-18:1, 2-18:1) [lipid particle] | several | - | NCAS0G00340 | -
dihydroxyacetone phosphate acyltransferase (16:0), lipid particle | dihydroxyacetone phosphate + palmitoyl-CoA -> CoA + acylglycerone phosphate (16:0) | lipid particle | 2.3.1.15, 2.3.1.42 | GPT2 | -
dihydroxyacetone phosphate acyltransferase (16:1), lipid particle | dihydroxyacetone phosphate + palmitoleoyl-CoA(4-) -> CoA + acylglycerone phosphate (16:1) | lipid particle | 2.3.1.15, 2.3.1.42 | GPT2 | -
dihydroxyacetone phosphate acyltransferase (18:0), lipid particle | dihydroxyacetone phosphate + stearoyl-CoA -> CoA + acylglycerone phosphate (18:0) | lipid particle | 2.3.1.15, 2.3.1.42 | GPT2 | -
dihydroxyacetone phosphate acyltransferase (18:1), lipid particle | dihydroxyacetone phosphate + oleoyl-CoA -> CoA + acylglycerone phosphate (18:1) | lipid particle | 2.3.1.15, 2.3.1.42 | GPT2 | -
DGPP phosphatase (1-16:0, 2-16:1), vacuolar membrane | H2O + 1,2-diacylglycerol 3-diphosphate (1-16:0, 2-16:1) -> phosphatidate (1-16:0, 2-16:1) + phosphate + H+ | vacuolar membrane | 3.1.3.4, 3.1.3.81 | DPP1 | -
PA phosphatase (1-16:0, 2-16:1), vacuolar membrane | phosphatidate (1-16:0, 2-16:1) + H2O -> phosphate + diglyceride (1-16:0, 2-16:1) | vacuolar membrane | 3.1.3.4, 3.1.3.81 | DPP1 | -
DGPP phosphatase (1-16:1, 2-16:1), vacuolar membrane | H2O + 1,2-diacylglycerol 3-diphosphate (1-16:1, 2-16:1) -> phosphate + phosphatidate (1-16:1, 2-16:1) + H+ | vacuolar membrane | 3.1.3.4, 3.1.3.81 | DPP1 | -
PA phosphatase (1-16:1, 2-16:1), vacuolar membrane | H2O + phosphatidate (1-16:1, 2-16:1) -> phosphate + diglyceride (1-16:1, 2-16:1) | vacuolar membrane | 3.1.3.4, 3.1.3.81 | DPP1 | -
DGPP phosphatase (1-18:0, 2-16:1), vacuolar membrane | H2O + 1,2-diacylglycerol 3-diphosphate (1-18:0, 2-16:1) -> phosphate + phosphatidate (1-18:0, 2-16:1) + H+ | vacuolar membrane | 3.1.3.4, 3.1.3.81 | DPP1 | -
PA phosphatase (1-18:0, 2-16:1), vacuolar membrane | H2O + phosphatidate (1-18:0, 2-16:1) -> phosphate + diglyceride (1-18:0, 2-16:1) | vacuolar membrane | 3.1.3.4, 3.1.3.81 | DPP1 | -
DGPP phosphatase (1-18:1, 2-16:1), vacuolar membrane | H2O + 1,2-diacylglycerol 3-diphosphate (1-18:1, 2-16:1) -> phosphate + phosphatidate (1-18:1, 2-16:1) + H+ | vacuolar membrane | 3.1.3.4, 3.1.3.81 | DPP1 | -
PA phosphatase (1-18:1, 2-16:1), vacuolar membrane | H2O + phosphatidate (1-18:1, 2-16:1) -> phosphate + diglyceride (1-18:1, 2-16:1) | vacuolar membrane | 3.1.3.4, 3.1.3.81 | DPP1 | -
DGPP phosphatase (1-16:0, 2-18:1), vacuolar membrane | H2O + 1,2-diacylglycerol 3-diphosphate (1-16:0, 2-18:1) -> phosphate + phosphatidate (1-16:0, 2-18:1) + H+ | vacuolar membrane | 3.1.3.4, 3.1.3.81 | DPP1 | -
PA phosphatase (1-16:0, 2-18:1), vacuolar membrane | H2O + phosphatidate (1-16:0, 2-18:1) -> phosphate + diglyceride (1-16:0, 2-18:1) | vacuolar membrane | 3.1.3.4, 3.1.3.81 | DPP1 | -
DGPP phosphatase (1-16:1, 2-18:1), vacuolar membrane | H2O + 1,2-diacylglycerol 3-diphosphate (1-16:1, 2-18:1) -> phosphate + phosphatidate (1-16:1, 2-18:1) + H+ | vacuolar membrane | 3.1.3.4, 3.1.3.81 | DPP1 | -
PA phosphatase (1-16:1, 2-18:1), vacuolar membrane | H2O + phosphatidate (1-16:1, 2-18:1) -> phosphate + diglyceride (1-16:1, 2-18:1) | vacuolar membrane | 3.1.3.4, 3.1.3.81 | DPP1 | -
DGPP phosphatase (1-18:0, 2-18:1), vacuolar membrane | H2O + 1,2-diacylglycerol 3-diphosphate (1-18:0, 2-18:1) -> phosphate + phosphatidate (1-18:0, 2-18:1) + H+ | vacuolar membrane | 3.1.3.4, 3.1.3.81 | DPP1 | -
PA phosphatase (1-18:0, 2-18:1), vacuolar membrane | H2O + phosphatidate (1-18:0, 2-18:1) -> phosphate + diglyceride (1-18:0, 2-18:1) | vacuolar membrane | 3.1.3.4, 3.1.3.81 | DPP1 | -
DGPP phosphatase (1-18:1, 2-18:1), vacuolar membrane | H2O + 1,2-diacylglycerol 3-diphosphate (1-18:1, 2-18:1) -> phosphate + phosphatidate (1-18:1, 2-18:1) + H+ | vacuolar membrane | 3.1.3.4, 3.1.3.81 | DPP1 | -
PA phosphatase (1-18:1, 2-18:1), vacuolar membrane | H2O + phosphatidate (1-18:1, 2-18:1) -> phosphate + diglyceride (1-18:1, 2-18:1) | vacuolar membrane | 3.1.3.4, 3.1.3.81 | DPP1 | -
lysoPA phosphatase (16:0), vacuolar membrane | H2O + 1-acyl-sn-glycerol 3-phosphate (16:0) -> phosphate + 1-monoglyceride (16:0) | vacuolar membrane | 3.1.3.4, 3.1.3.81 | DPP1 | -
lysoPA phosphatase (16:1), vacuolar membrane | H2O + 1-acyl-sn-glycerol 3-phosphate (16:1) -> phosphate + 1-monoglyceride (16:1) | vacuolar membrane | 3.1.3.4, 3.1.3.81 | DPP1 | -
lysoPA phosphatase (18:0), vacuolar membrane | H2O + 1-acyl-sn-glycerol 3-phosphate (18:0) -> phosphate + 1-monoglyceride (18:0) | vacuolar membrane | 3.1.3.4, 3.1.3.81 | DPP1 | -
lysoPA phosphatase (18:1), vacuolar membrane | H2O + 1-acyl-sn-glycerol 3-phosphate (18:1) -> phosphate + 1-monoglyceride (18:1) | vacuolar membrane | 3.1.3.4, 3.1.3.81 | DPP1 | -
DAG lipase (1-16:0, 2-18:1), mitochondrion | H2O + diglyceride (1-16:0, 2-18:1) -> H+ + 1-monoglyceride (16:0) + oleate | mitochondrion | 3.1.1.3 | TGL2 | -
DAG lipase (1-16:1, 2-18:1), mitochondrion | H2O + diglyceride (1-16:1, 2-18:1) -> H+ + oleate + 1-monoglyceride (16:1) | mitochondrion | 3.1.1.3 | TGL2 | -
DAG lipase (1-18:0, 2-18:1), mitochondrion | H2O + diglyceride (1-18:0, 2-18:1) -> H+ + oleate + 1-monoglyceride (18:0) | mitochondrion | 3.1.1.3 | TGL2 | -
DAG lipase (1-18:1, 2-18:1), mitochondrion | H2O + diglyceride (1-18:1, 2-18:1) -> H+ + oleate + 1-monoglyceride (18:1) | mitochondrion | 3.1.1.3 | TGL2 | -
PC phospholipase A2 (1-16:0, 2-16:1), lipid particle | H2O + phosphatidylcholine (1-16:0, 2-16:1) -> H+ + palmitoleate + 1-acylglycerophosphocholine (16:0) | lipid particle | 3.1.1.3 | NCAS0G00340 | -
PC phospholipase A2 (1-16:1, 2-16:1), lipid particle | H2O + phosphatidylcholine (1-16:1, 2-16:1) -> H+ + palmitoleate + 1-acylglycerophosphocholine (16:1) | lipid particle | 3.1.1.3 | NCAS0G00340 | -
PC phospholipase A2 (1-18:0, 2-16:1), lipid particle | H2O + phosphatidylcholine (1-18:0, 2-16:1) -> H+ + palmitoleate + 1-acylglycerophosphocholine (18:0) | lipid particle | 3.1.1.3 | NCAS0G00340 | -
PC phospholipase A2 (1-18:1, 2-16:1), lipid particle | H2O + phosphatidylcholine (1-18:1, 2-16:1) -> H+ + palmitoleate + 1-acylglycerophosphocholine (18:1) | lipid particle | 3.1.1.3 | NCAS0G00340 | -
PC phospholipase A2 (1-16:0, 2-18:1), lipid particle | H2O + phosphatidylcholine (1-16:0, 2-18:1) -> H+ + oleate + 1-acylglycerophosphocholine (16:0) | lipid particle | 3.1.1.3 | NCAS0G00340 | -
PC phospholipase A2 (1-16:1, 2-18:1), lipid particle | H2O + phosphatidylcholine (1-16:1, 2-18:1) -> H+ + oleate + 1-acylglycerophosphocholine (16:1) | lipid particle | 3.1.1.3 | NCAS0G00340 | -
PC phospholipase A2 (1-18:0, 2-18:1), lipid particle | H2O + phosphatidylcholine (1-18:0, 2-18:1) -> H+ + oleate + 1-acylglycerophosphocholine (18:0) | lipid particle | 3.1.1.3 | NCAS0G00340 | -
PC phospholipase A2 (1-18:1, 2-18:1), lipid particle | H2O + phosphatidylcholine (1-18:1, 2-18:1) -> H+ + oleate + 1-acylglycerophosphocholine (18:1) | lipid particle | 3.1.1.3 | NCAS0G00340 | -
PE phospholipase A2 (1-16:0, 2-16:1), lipid particle | H2O + phosphatidylethanolamine (1-16:0, 2-16:1) -> H+ + palmitoleate + 1-acylglycerophosphoethanolamine (16:0) | lipid particle | 3.1.1.3 | NCAS0G00340 | -
lysoPE (1-16:0) oleoyl-CoA acyltransferase, lipid particle | oleoyl-CoA + 1-acylglycerophosphoethanolamine (16:0) -> CoA + phosphatidylethanolamine (1-16:0, 2-18:1) | lipid particle | 3.1.1.3 | TGL3 | -
PE phospholipase A2 (1-16:0, 2-18:1), lipid particle | H2O + phosphatidylethanolamine (1-16:0, 2-18:1) -> H+ + oleate + 1-acylglycerophosphoethanolamine (16:0) | lipid particle | 3.1.1.3 | NCAS0G00340 | -
PE phospholipase A2 (1-16:1, 2-16:1), lipid particle | H2O + phosphatidylethanolamine (1-16:1, 2-16:1) -> H+ + palmitoleate + 1-acylglycerophosphoethanolamine (16:1) | lipid particle | 3.1.1.3 | NCAS0G00340 | -
lysoPE (1-16:1) oleoyl-CoA acyltransferase, lipid particle | oleoyl-CoA + 1-acylglycerophosphoethanolamine (16:1) -> CoA + phosphatidylethanolamine (1-16:1, 2-18:1) | lipid particle | 3.1.1.3 | TGL3 | -
PE phospholipase A2 (1-16:1, 2-18:1), lipid particle | H2O + phosphatidylethanolamine (1-16:1, 2-18:1) -> H+ + oleate + 1-acylglycerophosphoethanolamine (16:1) | lipid particle | 3.1.1.3 | NCAS0G00340 | -
PE phospholipase A2 (1-18:0, 2-16:1), lipid particle | H2O + phosphatidylethanolamine (1-18:0, 2-16:1) -> H+ + palmitoleate + 1-acylglycerophosphoethanolamine (18:0) | lipid particle | 3.1.1.3 | NCAS0G00340 | -
lysoPE (1-18:0) oleoyl-CoA acyltransferase, lipid particle | oleoyl-CoA + 1-acylglycerophosphoethanolamine (18:0) -> CoA + phosphatidylethanolamine (1-18:0, 2-18:1) | lipid particle | 3.1.1.3 | TGL3 | -
PE phospholipase A2 (1-18:0, 2-18:1), lipid particle | H2O + phosphatidylethanolamine (1-18:0, 2-18:1) -> H+ + oleate + 1-acylglycerophosphoethanolamine (18:0) | lipid particle | 3.1.1.3 | NCAS0G00340 | -
PE phospholipase A2 (1-18:1, 2-16:1), lipid particle | H2O + phosphatidylethanolamine (1-18:1, 2-16:1) -> H+ + palmitoleate + 1-acylglycerophosphoethanolamine (18:1) | lipid particle | 3.1.1.3 | NCAS0G00340 | -
lysoPE (1-18:1) oleoyl-CoA acyltransferase, lipid particle | oleoyl-CoA + 1-acylglycerophosphoethanolamine (18:1) -> CoA + phosphatidylethanolamine (1-18:1, 2-18:1) | lipid particle | 3.1.1.3 | TGL3 | -
PE phospholipase A2 (1-18:1, 2-18:1), lipid particle | H2O + phosphatidylethanolamine (1-18:1, 2-18:1) -> H+ + oleate + 1-acylglycerophosphoethanolamine (18:1) | lipid particle | 3.1.1.3 | NCAS0G00340 | -
glycerol kinase | ATP + glycerol -> ADP + glycerol 3-phosphate + H+ | cytoplasm | 2.7.1.30 | GUT1 | -
glycerol-3-phosphatase | glycerol 3-phosphate + H2O -> glycerol + phosphate | cytoplasm | 3.1.3.21 | GPP2 or GPP1 | -
diacylglycerol acyltransferase (1-16:0, 2-16:1, 3-16:0), lipid particle | palmitoyl-CoA + diglyceride (1-16:0, 2-16:1) -> CoA + triglyceride (1-16:0, 2-16:1, 3-16:0) | lipid particle | 2.3.1.20, 2.3.1.22 | DGA1 | -
TAG lipase (1-16:0, 2-16:1, 3-16:0), lipid particle | triglyceride (1-16:0, 2-16:1, 3-16:0) + H2O -> H+ + palmitate + diglyceride (1-16:0, 2-16:1) | lipid particle | 3.1.1.-, 3.1.1.3 | LDH1 or NCAS0G00340 or TGL3 or TGL5 or ATG15 | -
diacylglycerol acyltransferase (1-16:0, 2-16:1, 3-16:1), lipid particle | palmitoleoyl-CoA(4-) + diglyceride (1-16:0, 2-16:1) -> CoA + triglyceride (1-16:0, 2-16:1, 3-16:1) | lipid particle | 2.3.1.20, 2.3.1.22 | DGA1 | -
TAG lipase (1-16:0, 2-16:1, 3-16:1), lipid particle | triglyceride (1-16:0, 2-16:1, 3-16:1) + H2O -> H+ + palmitoleate + diglyceride (1-16:0, 2-16:1) | lipid particle | 3.1.1.-, 3.1.1.3 | LDH1 or NCAS0G00340 or TGL3 or TGL5 | -
diacylglycerol acyltransferase (1-16:0, 2-16:1, 3-18:0), lipid particle | stearoyl-CoA + diglyceride (1-16:0, 2-16:1) -> CoA + triglyceride (1-16:0, 2-16:1, 3-18:0) | lipid particle | 2.3.1.20, 2.3.1.22 | DGA1 | -
TAG lipase (1-16:0, 2-16:1, 3-18:0), lipid particle | triglyceride (1-16:0, 2-16:1, 3-18:0) + H2O -> H+ + stearate + diglyceride (1-16:0, 2-16:1) | lipid particle | 3.1.1.-, 3.1.1.3 | LDH1 or NCAS0G00340 or TGL3 or TGL5 | -
diacylglycerol acyltransferase (1-16:0, 2-16:1, 3-18:1), lipid particle | oleoyl-CoA + diglyceride (1-16:0, 2-16:1) -> CoA + triglyceride (1-16:0, 2-16:1, 3-18:1) | lipid particle | 2.3.1.20, 2.3.1.22 | DGA1 | -
TAG lipase (1-16:0, 2-16:1, 3-18:1), lipid particle | triglyceride (1-16:0, 2-16:1, 3-18:1) + H2O -> H+ + oleate + diglyceride (1-16:0, 2-16:1) | lipid particle | 3.1.1.-, 3.1.1.3 | LDH1 or NCAS0G00340 or TGL3 or TGL5 | -
DAG lipase (1-16:0, 2-16:1), lipid particle | diglyceride (1-16:0, 2-16:1) + H2O -> H+ + palmitoleate + 1-monoglyceride (16:0) | lipid particle | 3.1.1.3 | TGL3 | -
MAG lipase (1-16:0), lipid particle | H2O + 1-monoglyceride (16:0) -> H+ + palmitate + glycerol | lipid particle | 3.1.1.23 | YJU3 | -
diacylglycerol acyltransferase (1-16:0, 2-18:1, 3-16:0), lipid particle | palmitoyl-CoA + diglyceride (1-16:0, 2-18:1) -> CoA + triglyceride (1-16:0, 2-18:1, 3-16:0) | lipid particle | 2.3.1.20, 2.3.1.22 | DGA1 | -
TAG lipase (1-16:0, 2-18:1, 3-16:0), lipid particle | triglyceride (1-16:0, 2-18:1, 3-16:0) + H2O -> H+ + palmitate + diglyceride (1-16:0, 2-18:1) | lipid particle | 3.1.1.-, 3.1.1.3 | LDH1 or NCAS0G00340 or TGL3 or TGL5 | -
diacylglycerol acyltransferase (1-16:0, 2-18:1, 3-16:1), lipid particle | palmitoleoyl-CoA(4-) + diglyceride (1-16:0, 2-18:1) -> CoA + triglyceride (1-16:0, 2-18:1, 3-16:1) | lipid particle | 2.3.1.20, 2.3.1.22 | DGA1 | -
TAG lipase (1-16:0, 2-18:1, 3-16:1), lipid particle | triglyceride (1-16:0, 2-18:1, 3-16:1) + H2O -> H+ + palmitoleate + diglyceride (1-16:0, 2-18:1) | lipid particle | 3.1.1.-, 3.1.1.3 | LDH1 or NCAS0G00340 or TGL3 or TGL5 | -
diacylglycerol acyltransferase (1-16:0, 2-18:1, 3-18:0), lipid particle | stearoyl-CoA + diglyceride (1-16:0, 2-18:1) -> CoA + triglyceride (1-16:0, 2-18:1, 3-18:0) | lipid particle | 2.3.1.20, 2.3.1.22 | DGA1 | -
TAG lipase (1-16:0, 2-18:1, 3-18:0), lipid particle | triglyceride (1-16:0, 2-18:1, 3-18:0) + H2O -> H+ + stearate + diglyceride (1-16:0, 2-18:1) | lipid particle | 3.1.1.-, 3.1.1.3 | LDH1 or NCAS0G00340 or TGL3 or TGL5 | -
diacylglycerol acyltransferase (1-16:0, 2-18:1, 3-18:1), lipid particle | oleoyl-CoA + diglyceride (1-16:0, 2-18:1) -> CoA + triglyceride (1-16:0, 2-18:1, 3-18:1) | lipid particle | 2.3.1.20, 2.3.1.22 | DGA1 | -
TAG lipase (1-16:0, 2-18:1, 3-18:1), lipid particle | triglyceride (1-16:0, 2-18:1, 3-18:1) + H2O -> H+ + oleate + diglyceride (1-16:0, 2-18:1) | lipid particle | 3.1.1.-, 3.1.1.3 | LDH1 or NCAS0G00340 or TGL3 or TGL5 | -
DAG lipase (1-16:0, 2-18:1), lipid particle | diglyceride (1-16:0, 2-18:1) + H2O -> H+ + oleate + 1-monoglyceride (16:0) | lipid particle | 3.1.1.3 | TGL3 | -
diacylglycerol acyltransferase (1-16:1, 2-16:1, 3-16:0), lipid particle | palmitoyl-CoA + diglyceride (1-16:1, 2-16:1) -> CoA + triglyceride (1-16:1, 2-16:1, 3-16:0) | lipid particle | 2.3.1.20, 2.3.1.22 | DGA1 | -
TAG lipase (1-16:1, 2-16:1, 3-16:0), lipid particle | triglyceride (1-16:1, 2-16:1, 3-16:0) + H2O -> H+ + palmitate + diglyceride (1-16:1, 2-16:1) | lipid particle | 3.1.1.-, 3.1.1.3 | LDH1 or NCAS0G00340 or TGL3 or TGL5 | -
diacylglycerol acyltransferase (1-16:1, 2-16:1, 3-16:1), lipid particle | palmitoleoyl-CoA(4-) + diglyceride (1-16:1, 2-16:1) -> CoA + triglyceride (1-16:1, 2-16:1, 3-16:1) | lipid particle | 2.3.1.20, 2.3.1.22 | DGA1 | -
TAG lipase (1-16:1, 2-16:1, 3-16:1), lipid particle | triglyceride (1-16:1, 2-16:1, 3-16:1) + H2O -> H+ + palmitoleate + diglyceride (1-16:1, 2-16:1) | lipid particle | 3.1.1.-, 3.1.1.3 | LDH1 or NCAS0G00340 or TGL3 or TGL5 | -
diacylglycerol acyltransferase (1-16:1, 2-16:1, 3-18:0), lipid particle | stearoyl-CoA + diglyceride (1-16:1, 2-16:1) -> CoA + triglyceride (1-16:1, 2-16:1, 3-18:0) | lipid particle | 2.3.1.20, 2.3.1.22 | DGA1 | -
TAG lipase (1-16:1, 2-16:1, 3-18:0), lipid particle | triglyceride (1-16:1, 2-16:1, 3-18:0) + H2O -> H+ + stearate + diglyceride (1-16:1, 2-16:1) | lipid particle | 3.1.1.-, 3.1.1.3 | LDH1 or NCAS0G00340 or TGL3 or TGL5 | -
diacylglycerol acyltransferase (1-16:1, 2-16:1, 3-18:1), lipid particle | oleoyl-CoA + diglyceride (1-16:1, 2-16:1) -> CoA + triglyceride (1-16:1, 2-16:1, 3-18:1) | lipid particle | 2.3.1.20, 2.3.1.22 | DGA1 | -
TAG lipase (1-16:1, 2-16:1, 3-18:1), lipid particle | triglyceride (1-16:1, 2-16:1, 3-18:1) + H2O -> H+ + oleate + diglyceride (1-16:1, 2-16:1) | lipid particle | 3.1.1.-, 3.1.1.3 | LDH1 or NCAS0G00340 or TGL3 or TGL5 | -
DAG lipase (1-16:1, 2-16:1), lipid particle | diglyceride (1-16:1, 2-16:1) + H2O -> H+ + palmitoleate + 1-monoglyceride (16:1) | lipid particle | 3.1.1.3 | ATG15 or TGL3 | -
MAG lipase (1-16:1), lipid particle | H2O + 1-monoglyceride (16:1) -> H+ + palmitoleate + glycerol | lipid particle | 3.1.1.23 | YJU3 | -
diacylglycerol acyltransferase (1-16:1, 2-18:1, 3-16:0), lipid particle | palmitoyl-CoA + diglyceride (1-16:1, 2-18:1) -> CoA + triglyceride (1-16:1, 2-18:1, 3-16:0) | lipid particle | 2.3.1.20, 2.3.1.22 | DGA1 | -
TAG lipase (1-16:1, 2-18:1, 3-16:0), lipid particle | triglyceride (1-16:1, 2-18:1, 3-16:0) + H2O -> H+ + palmitate + diglyceride (1-16:1, 2-18:1) | lipid particle | 3.1.1.-, 3.1.1.3 | LDH1 or NCAS0G00340 or TGL3 or TGL5 | -
diacylglycerol acyltransferase (1-16:1, 2-18:1, 3-16:1), lipid particle | palmitoleoyl-CoA(4-) + diglyceride (1-16:1, 2-18:1) -> CoA + triglyceride (1-16:1, 2-18:1, 3-16:1) | lipid particle | 2.3.1.20, 2.3.1.22 | DGA1 | -
TAG lipase (1-16:1, 2-18:1, 3-16:1), lipid particle | triglyceride (1-16:1, 2-18:1, 3-16:1) + H2O -> H+ + palmitoleate + diglyceride (1-16:1, 2-18:1) | lipid particle | 3.1.1.-, 3.1.1.3 | LDH1 or NCAS0G00340 or TGL3 or TGL5 | -
diacylglycerol acyltransferase (1-16:1, 2-18:1, 3-18:0), lipid particle | stearoyl-CoA + diglyceride (1-16:1, 2-18:1) -> CoA + triglyceride (1-16:1, 2-18:1, 3-18:0) | lipid particle | 2.3.1.20, 2.3.1.22 | DGA1 | -
TAG lipase (1-16:1, 2-18:1, 3-18:0), lipid particle | triglyceride (1-16:1, 2-18:1, 3-18:0) + H2O -> H+ + stearate + diglyceride (1-16:1, 2-18:1) | lipid particle | 3.1.1.-, 3.1.1.3 | LDH1 or NCAS0G00340 or TGL3 or TGL5 | -
diacylglycerol acyltransferase (1-16:1, 2-18:1, 3-18:1), lipid particle | oleoyl-CoA + diglyceride (1-16:1, 2-18:1) -> CoA + triglyceride (1-16:1, 2-18:1, 3-18:1) | lipid particle | 2.3.1.20, 2.3.1.22 | DGA1 | -
TAG lipase (1-16:1, 2-18:1, 3-18:1), lipid particle | triglyceride (1-16:1, 2-18:1, 3-18:1) + H2O -> H+ + oleate + diglyceride (1-16:1, 2-18:1) | lipid particle | 3.1.1.-, 3.1.1.3 | LDH1 or NCAS0G00340 or TGL3 or TGL5 | -
DAG lipase (1-16:1, 2-18:1), lipid particle | diglyceride (1-16:1, 2-18:1) + H2O -> H+ + oleate + 1-monoglyceride (16:1) | lipid particle | 3.1.1.3 | TGL3 | -
diacylglycerol acyltransferase (1-18:0, 2-16:1, 3-16:0), lipid particle | palmitoyl-CoA + diglyceride (1-18:0, 2-16:1) -> CoA + triglyceride (1-18:0, 2-16:1, 3-16:0) | lipid particle | 2.3.1.20, 2.3.1.22 | DGA1 | -
TAG lipase (1-18:0, 2-16:1, 3-16:0), lipid particle | triglyceride (1-18:0, 2-16:1, 3-16:0) + H2O -> H+ + palmitate + diglyceride (1-18:0, 2-16:1) | lipid particle | 3.1.1.-, 3.1.1.3 | LDH1 or NCAS0G00340 or TGL3 or TGL5 | -
diacylglycerol acyltransferase (1-18:0, 2-16:1, 3-16:1), lipid particle | palmitoleoyl-CoA(4-) + diglyceride (1-18:0, 2-16:1) -> CoA + triglyceride (1-18:0, 2-16:1, 3-16:1) | lipid particle | 2.3.1.20, 2.3.1.22 | DGA1 | -
TAG lipase (1-18:0, 2-16:1, 3-16:1), lipid particle | triglyceride (1-18:0, 2-16:1, 3-16:1) + H2O -> H+ + palmitoleate + diglyceride (1-18:0, 2-16:1) | lipid particle | 3.1.1.-, 3.1.1.3 | LDH1 or NCAS0G00340 or TGL3 or TGL5 | -
diacylglycerol acyltransferase (1-18:0, 2-16:1, 3-18:0), lipid particle | stearoyl-CoA + diglyceride (1-18:0, 2-16:1) -> CoA + triglyceride (1-18:0, 2-16:1, 3-18:0) | lipid particle | 2.3.1.20, 2.3.1.22 | DGA1 | -
TAG lipase (1-18:0, 2-16:1, 3-18:0), lipid particle | triglyceride (1-18:0, 2-16:1, 3-18:0) + H2O -> H+ + stearate + diglyceride (1-18:0, 2-16:1) | lipid particle | 3.1.1.-, 3.1.1.3 | LDH1 or NCAS0G00340 or TGL3 or TGL5 | -
diacylglycerol acyltransferase (1-18:0, 2-16:1, 3-18:1), lipid particle | oleoyl-CoA + diglyceride (1-18:0, 2-16:1) -> CoA + triglyceride (1-18:0, 2-16:1, 3-18:1) | lipid particle | 2.3.1.20, 2.3.1.22 | DGA1 | -
TAG lipase (1-18:0, 2-16:1, 3-18:1), lipid particle | triglyceride (1-18:0, 2-16:1, 3-18:1) + H2O -> H+ + oleate + diglyceride (1-18:0, 2-16:1) | lipid particle | 3.1.1.-, 3.1.1.3 | LDH1 or NCAS0G00340 or TGL3 or TGL5 | -
DAG lipase (1-18:0, 2-16:1), lipid particle | diglyceride (1-18:0, 2-16:1) + H2O -> H+ + palmitoleate + 1-monoglyceride (18:0) | lipid particle | 3.1.1.3 | TGL3 | -
MAG lipase (1-18:0), lipid particle | H2O + 1-monoglyceride (18:0) -> H+ + stearate + glycerol | lipid particle | 3.1.1.23 | YJU3 | -
diacylglycerol acyltransferase (1-18:0, 2-18:1, 3-16:0), lipid particle | palmitoyl-CoA + diglyceride (1-18:0, 2-18:1) -> CoA + triglyceride (1-18:0, 2-18:1, 3-16:0) | lipid particle | 2.3.1.20, 2.3.1.22 | DGA1 | -
TAG lipase (1-18:0, 2-18:1, 3-16:0), lipid particle | triglyceride (1-18:0, 2-18:1, 3-16:0) + H2O -> H+ + palmitate + diglyceride (1-18:0, 2-18:1) | lipid particle | 3.1.1.-, 3.1.1.3 | LDH1 or NCAS0G00340 or TGL3 or TGL5 | -
diacylglycerol acyltransferase (1-18:0, 2-18:1, 3-16:1), lipid particle | palmitoleoyl-CoA(4-) + diglyceride (1-18:0, 2-18:1) -> CoA + triglyceride (1-18:0, 2-18:1, 3-16:1) | lipid particle | 2.3.1.20, 2.3.1.22 | DGA1 | -
TAG lipase (1-18:0, 2-18:1, 3-16:1), lipid particle | triglyceride (1-18:0, 2-18:1, 3-16:1) + H2O -> H+ + palmitoleate + diglyceride (1-18:0, 2-18:1) | lipid particle | 3.1.1.-, 3.1.1.3 | LDH1 or NCAS0G00340 or TGL3 or TGL5 | -
diacylglycerol acyltransferase (1-18:0, 2-18:1, 3-18:0), lipid particle | stearoyl-CoA + diglyceride (1-18:0, 2-18:1) -> CoA + triglyceride (1-18:0, 2-18:1, 3-18:0) | lipid particle | 2.3.1.20, 2.3.1.22 | DGA1 | -
TAG lipase (1-18:0, 2-18:1, 3-18:0), lipid particle | triglyceride (1-18:0, 2-18:1, 3-18:0) + H2O -> H+ + stearate + diglyceride (1-18:0, 2-18:1) | lipid particle | 3.1.1.-, 3.1.1.3 | LDH1 or NCAS0G00340 or TGL3 or TGL5 | -
diacylglycerol acyltransferase (1-18:0, 2-18:1, 3-18:1), lipid particle | oleoyl-CoA + diglyceride (1-18:0, 2-18:1) -> CoA + triglyceride (1-18:0, 2-18:1, 3-18:1) | lipid particle | 2.3.1.20, 2.3.1.22 | DGA1 | -
TAG lipase (1-18:0, 2-18:1, 3-18:1), lipid particle | triglyceride (1-18:0, 2-18:1, 3-18:1) + H2O -> H+ + oleate + diglyceride (1-18:0, 2-18:1) | lipid particle | 3.1.1.-, 3.1.1.3 | LDH1 or NCAS0G00340 or TGL3 or TGL5 | -
DAG lipase (1-18:0, 2-18:1), lipid particle | diglyceride (1-18:0, 2-18:1) + H2O -> H+ + oleate + 1-monoglyceride (18:0) | lipid particle | 3.1.1.3 | TGL3 | -
diacylglycerol acyltransferase (1-18:1, 2-16:1, 3-16:0), lipid particle | palmitoyl-CoA + diglyceride (1-18:1, 2-16:1) -> CoA + triglyceride (1-18:1, 2-16:1, 3-16:0) | lipid particle | 2.3.1.20, 2.3.1.22 | DGA1 | -
TAG lipase (1-18:1, 2-16:1, 3-16:0), lipid particle | triglyceride (1-18:1, 2-16:1, 3-16:0) + H2O -> H+ + palmitate + diglyceride (1-18:1, 2-16:1) | lipid particle | 3.1.1.-, 3.1.1.3 | LDH1 or NCAS0G00340 or TGL3 or TGL5 | -
diacylglycerol acyltransferase (1-18:1, 2-16:1, 3-16:1), lipid particle | palmitoleoyl-CoA(4-) + diglyceride (1-18:1, 2-16:1) -> CoA + triglyceride (1-18:1, 2-16:1, 3-16:1) | lipid particle | 2.3.1.20, 2.3.1.22 | DGA1 | -
TAG lipase (1-18:1, 2-16:1, 3-16:1), lipid particle | triglyceride (1-18:1, 2-16:1, 3-16:1) + H2O -> H+ + palmitoleate + diglyceride (1-18:1, 2-16:1) | lipid particle | 3.1.1.-, 3.1.1.3 | LDH1 or NCAS0G00340 or TGL3 or TGL5 | -
diacylglycerol acyltransferase (1-18:1, 2-16:1, 3-18:0), lipid particle | stearoyl-CoA + diglyceride (1-18:1, 2-16:1) -> CoA + triglyceride (1-18:1, 2-16:1, 3-18:0) | lipid particle | 2.3.1.20, 2.3.1.22 | DGA1 | -
TAG lipase (1-18:1, 2-16:1, 3-18:0), lipid particle | triglyceride (1-18:1, 2-16:1, 3-18:0) + H2O -> H+ + stearate + diglyceride (1-18:1, 2-16:1) | lipid particle | 3.1.1.-, 3.1.1.3 | LDH1 or NCAS0G00340 or TGL3 or TGL5 | -
diacylglycerol acyltransferase (1-18:1, 2-16:1, 3-18:1), lipid particle | oleoyl-CoA + diglyceride (1-18:1, 2-16:1) -> CoA + triglyceride (1-18:1, 2-16:1, 3-18:1) | lipid particle | 2.3.1.20, 2.3.1.22 | DGA1 | -
TAG lipase (1-18:1, 2-16:1, 3-18:1), lipid particle | triglyceride (1-18:1, 2-16:1, 3-18:1) + H2O -> H+ + oleate + diglyceride (1-18:1, 2-16:1) | lipid particle | 3.1.1.-, 3.1.1.3 | LDH1 or NCAS0G00340 or TGL3 or TGL5 | -
DAG lipase (1-18:1, 2-16:1), lipid particle | diglyceride (1-18:1, 2-16:1) + H2O -> H+ + palmitoleate + 1-monoglyceride (18:1) | lipid particle | 3.1.1.3 | TGL3 | -
MAG lipase (1-18:1), lipid particle | H2O + 1-monoglyceride (18:1) -> H+ + oleate + glycerol | lipid particle | 3.1.1.23 | YJU3 | -
diacylglycerol acyltransferase (1-18:1, 2-18:1, 3-16:0), lipid particle | palmitoyl-CoA + diglyceride (1-18:1, 2-18:1) -> CoA + triglyceride (1-18:1, 2-18:1, 3-16:0) | lipid particle | 2.3.1.20, 2.3.1.22 | DGA1 | -
TAG lipase (1-18:1, 2-18:1, 3-16:0), lipid particle | triglyceride (1-18:1, 2-18:1, 3-16:0) + H2O -> H+ + palmitate + diglyceride (1-18:1, 2-18:1) | lipid particle | 3.1.1.-, 3.1.1.3 | LDH1 or NCAS0G00340 or TGL3 or TGL5 | -
diacylglycerol acyltransferase (1-18:1, 2-18:1, 3-16:1), lipid particle | palmitoleoyl-CoA(4-) + diglyceride (1-18:1, 2-18:1) -> CoA + triglyceride (1-18:1, 2-18:1, 3-16:1) | lipid particle | 2.3.1.20, 2.3.1.22 | DGA1 | -
TAG lipase (1-18:1, 2-18:1, 3-16:1), lipid particle | triglyceride (1-18:1, 2-18:1, 3-16:1) + H2O -> H+ + palmitoleate + diglyceride (1-18:1, 2-18:1) | lipid particle | 3.1.1.-, 3.1.1.3 | LDH1 or NCAS0G00340 or TGL3 or TGL5 | -
diacylglycerol acyltransferase (1-18:1, 2-18:1, 3-18:0), lipid particle | stearoyl-CoA + diglyceride (1-18:1, 2-18:1) -> CoA + triglyceride (1-18:1, 2-18:1, 3-18:0) | lipid particle | 2.3.1.20, 2.3.1.22 | DGA1 | -
TAG lipase (1-18:1, 2-18:1, 3-18:0), lipid particle | triglyceride (1-18:1, 2-18:1, 3-18:0) + H2O -> H+ + stearate + diglyceride (1-18:1, 2-18:1) | lipid particle | 3.1.1.-, 3.1.1.3 | LDH1 or NCAS0G00340 or TGL3 or TGL5 | -
diacylglycerol acyltransferase (1-18:1, 2-18:1, 3-18:1), lipid particle | oleoyl-CoA + diglyceride (1-18:1, 2-18:1) -> CoA + triglyceride (1-18:1, 2-18:1, 3-18:1) | lipid particle | 2.3.1.20, 2.3.1.22 | DGA1 | -
TAG lipase (1-18:1, 2-18:1, 3-18:1), lipid particle | triglyceride (1-18:1, 2-18:1, 3-18:1) + H2O -> H+ + oleate + diglyceride (1-18:1, 2-18:1) | lipid particle | 3.1.1.-, 3.1.1.3 | LDH1 or NCAS0G00340 or TGL3 or TGL5 | -
DAG lipase (1-18:1, 2-18:1), lipid particle | diglyceride (1-18:1, 2-18:1) + H2O -> H+ + oleate + 1-monoglyceride (18:1) | lipid particle | 3.1.1.3 | TGL3 | -

Subsystem: Glycerolipid metabolism